Tricarboxylic acid cycle in Gellertiella hungarica

Class: Carbohydrate metabolism. Proteins placed by automatic annotation (unreviewed entries).

Sub-pathway: isocitrate from oxaloacetate
Step 1 of 2: citrate synthase (unknown stereospecificity) (EC 2.3.3.16); citrate (Si)-synthase (EC 2.3.3.1). Genes: GGR23_002100 (A0A7W6NKI3)
  oxaloacetate + acetyl-CoA + H2O = citrate + CoA + H(+) [RHEA:16845]
Step 2 of 2: aconitate hydratase (EC 4.2.1.3); 2-methylisocitrate dehydratase (EC 4.2.1.99). Genes: GGR23_002468 (A0A7W6J7B1)
  citrate = D-threo-isocitrate [RHEA:10336]
  (2S,3R)-3-hydroxybutane-1,2,3-tricarboxylate = 2-methyl-cis-aconitate + H2O [RHEA:17941]

Sub-pathway: succinate from succinyl-CoA (ligase route)
Step 1 of 1: succinate--CoA ligase (ADP-forming) (EC 6.2.1.5); succinate--CoA ligase (GDP-forming) (EC 6.2.1.4). Genes: sucD (GGR23_002423, A0A7W6J782), sucD (GGR23_003380, A0A7W6J904)
  succinate + ATP + CoA = succinyl-CoA + ADP + phosphate [RHEA:17661]
  GTP + succinate + CoA = succinyl-CoA + GDP + phosphate [RHEA:22120]
Step 1 of 1: succinate--CoA ligase (ADP-forming) (EC 6.2.1.5); succinate--CoA ligase (GDP-forming) (EC 6.2.1.4); malate--CoA ligase (EC 6.2.1.9). Genes: sucC (GGR23_002424, A0A7W6J7B4), sucC (GGR23_003381, A0A7W6J951)
  succinate + ATP + CoA = succinyl-CoA + ADP + phosphate [RHEA:17661]
  GTP + succinate + CoA = succinyl-CoA + GDP + phosphate [RHEA:22120]
  (S)-malate + ATP + CoA = (S)-malyl-CoA + ADP + phosphate [RHEA:26193]

Sub-pathway: fumarate from succinate (eukaryal route)
Step 1 of 1: succinate dehydrogenase (EC 1.3.5.1). Genes: GGR23_002429 (A0A7W6NKU5), GGR23_002428 (A0A7W6NLD8)
  a quinone + succinate = fumarate + a quinol [RHEA:40523]

Sub-pathway: (S)-malate from fumarate
Step 1 of 1: fumarate hydratase (EC 4.2.1.2). Genes: fumC (GGR23_001761, A0A7W6J4C6)
  (S)-malate = fumarate + H2O [RHEA:12460]

Not placed at a step:
Other members. Genes: GGR23_002430 (A0A7W6NL58)
